Organism: Sphingobium indicum UT26S, genome GCF_000091125.1 (Alphaproteobacteria); 37 of 67 orthologous groups of one pathway present.

- DusA, tRNA-dihydrouridine synthase (COG0042; EC 1.3.1.91): SJA_RS07935 (WP_013040005.1, 339 aa)
  (1) 5,6-dihydrouridine(20) in tRNA + NADP(+) = uridine(20) in tRNA + NADPH + H(+). (2) 5,6-dihydrouridine(20) in tRNA + NAD(+) = uridine(20) in tRNA + NADH + H(+)
- MiaA, tRNA A37 N6-isopentenylltransferase MiaA (COG0324; EC 2.5.1.75): SJA_RS06915 (WP_013039841.1, 314 aa)
  adenosine(37) in tRNA + dimethylallyl diphosphate = N(6)-dimethylallyladenosine(37) in tRNA + diphosphate
- MiaB, tRNA A37 methylthiotransferase MiaB (COG0621; EC 2.8.4.3): SJA_RS05955 (WP_193377928.1, 460 aa), SJA_RS09720 (WP_013040349.1, 449 aa), SJA_RS13070 (WP_013040916.1, 442 aa)
  N(6)-dimethylallyladenosine(37) in tRNA + (sulfur carrier)-SH + AH2 + 2 S-adenosyl-L-methionine = 2-methylsulfanyl-N(6)-dimethylallyladenosine(37) in tRNA + (sulfur carrier)-H + 5'-deoxyadenosine + L-methionine + A + S-adenosyl-L-homocysteine + 2 H(+)
- TsaB, tRNA A37 threonylcarbamoyladenosine modification protein TsaB (COG1214): SJA_RS09695 (WP_013040346.1, 208 aa)
- TsaC, tRNA A37 threonylcarbamoyladenosine synthetase subunit TsaC/SUA5/YrdC (COG0009; EC 2.7.7.87): SJA_RS05905 (WP_013039672.1, 318 aa)
  L-threonine + hydrogencarbonate + ATP = L-threonylcarbamoyladenylate + diphosphate + H2O
- TsaD, tRNA A37 threonylcarbamoyltransferase TsaD (COG0533; EC 2.3.1.234): SJA_RS01535 (WP_013038937.1, 344 aa)
  L-threonylcarbamoyladenylate + adenosine(37) in tRNA = N(6)-L-threonylcarbamoyladenosine(37) in tRNA + AMP + H(+)
- TsaE, tRNA A37 threonylcarbamoyladenosine biosynthesis protein TsaE (COG0802): SJA_RS07785 (WP_013039981.1, 152 aa)
- TcdA, tRNA A37 threonylcarbamoyladenosine dehydratase (COG1179): SJA_RS09640 (WP_013040335.1, 391 aa)
- Trm11, tRNA G10 N-methylase Trm11 (COG1041; EC 2.1.1.214): SJA_RS20520 (WP_013041753.1, 1399 aa)
  guanosine(10) in tRNA + S-adenosyl-L-methionine = N(2)-methylguanosine(10) in tRNA + S-adenosyl-L-homocysteine + H(+)
- TrmB, tRNA G46 N7-methylase TrmB (COG0220; EC 2.1.1.33): SJA_RS05695 (WP_013039639.1, 231 aa)
  guanosine(46) in tRNA + S-adenosyl-L-methionine = N(7)-methylguanosine(46) in tRNA + S-adenosyl-L-homocysteine
- TrmD, tRNA G37 N-methylase TrmD (COG0336; EC 2.1.1.228): SJA_RS04970 (WP_013039521.1, 243 aa)
  guanosine(37) in tRNA + S-adenosyl-L-methionine = N(1)-methylguanosine(37) in tRNA + S-adenosyl-L-homocysteine + H(+)
- MnmA, tRNA U34 2-thiouridine synthase MnmA/TrmU, contains the PP-loop ATPase domain (COG0482; EC 2.8.1.13): SJA_RS01370 (WP_013038914.1, 373 aa)
  S-sulfanyl-L-cysteinyl-[protein] + uridine(34) in tRNA + AH2 + ATP = 2-thiouridine(34) in tRNA + L-cysteinyl-[protein] + A + AMP + diphosphate + H(+)
- MnmE, tRNA U34 5-carboxymethylaminomethyl modifying GTPase MnmE/TrmE (COG0486): SJA_RS00150 (WP_013038710.1, 427 aa)
- MnmG, tRNA U34 5-carboxymethylaminomethyl modifying enzyme MnmG/GidA (COG0445): SJA_RS00145 (WP_013038709.1, 616 aa)
- PcnB, tRNA nucleotidyltransferase/poly(A) polymerase (COG0617; EC 2.7.7.72): SJA_RS06975 (WP_013039851.1, 402 aa)
  a tRNA precursor + 2 CTP + ATP = a tRNA with a 3' CCA end + 3 diphosphate
- QueA, S-adenosylmethionine:tRNA-ribosyltransferase-isomerase (queuine synthetase) (COG0809; EC 2.4.99.17): SJA_RS15770 (WP_013041407.1, 344 aa)
  7-aminomethyl-7-carbaguanosine(34) in tRNA + S-adenosyl-L-methionine = epoxyqueuosine(34) in tRNA + adenine + L-methionine + 2 H(+)
- QueC, 7-cyano-7-deazaguanine synthase (queuosine biosynthesis) (COG0603; EC 6.3.4.20): SJA_RS14490 (WP_013041181.1, 230 aa)
  7-carboxy-7-carbaguanine + NH4(+) + 2 ATP = 7-cyano-7-carbaguanine + 2 AMP + 2 diphosphate + 2 H(+)
- QueE, 7-carboxy-7-deazaguanine synthase NrdG/QueE (COG0602; EC:4.3.99.3): SJA_RS14485 (WP_013041180.1, 215 aa)
  6-carboxy-5,6,7,8-tetrahydropterin + H(+) = 7-carboxy-7-carbaguanine + NH4(+)
- QueFC, NADPH-dependent 7-cyano-7-deazaguanine reductase QueF, C-terminal domain (COG0780; EC 1.7.1.13): SJA_RS03280 (WP_041386247.1, 154 aa)
  7-aminomethyl-7-carbaguanine + 2 NADP(+) = 7-cyano-7-carbaguanine + 2 NADPH + 3 H(+)
- QueG, Epoxyqueuosine reductase QueG (queuosine biosynthesis) (COG1600; EC 1.17.99.6): SJA_RS01505 (WP_193377924.1, 347 aa), SJA_RS18830 (WP_013054012.1, 446 aa)
  epoxyqueuosine(34) in tRNA + AH2 = queuosine(34) in tRNA + A + H2O
- SpoU, tRNA G18 (ribose-2'-O)-methylase SpoU (COG0566; EC 2.1.1.34): SJA_RS03810 (WP_013039302.1, 246 aa), SJA_RS04995 (WP_013039525.1, 265 aa)
  guanosine(18) in tRNA + S-adenosyl-L-methionine = 2'-O-methylguanosine(18) in tRNA + S-adenosyl-L-homocysteine + H(+)
- TadA, tRNA(Arg) A34 adenosine deaminase TadA (COG0590; EC 3.5.4.33): SJA_RS13900 (WP_041386567.1, 152 aa)
  adenosine(34) in tRNA + H2O + H(+) = inosine(34) in tRNA + NH4(+)
- RluF, tRNA(Tyr)-35 pseudouridylate synthase RluF (COG1187): SJA_RS10130 (WP_013040419.1, 304 aa), SJA_RS19280 (WP_013054080.1, 179 aa)
- Tgt, Queuine/archaeosine tRNA-ribosyltransferase (COG0343; EC 2.4.2.29): SJA_RS06330 (WP_013039734.1, 376 aa)
  7-aminomethyl-7-carbaguanine + guanosine(34) in tRNA = 7-aminomethyl-7-carbaguanosine(34) in tRNA + guanine
- TilS, tRNA(Ile)-lysidine synthase TilS/MesJ or tRNA-C32 2-thiocytidine synthase TtcA (COG0037; EC 6.3.4.19;EC 2.8.1.-): SJA_RS11720 (WP_013040672.1, 314 aa)
  cytidine(34) in tRNA(Ile2) + L-lysine + ATP = lysidine(34) in tRNA(Ile2) + AMP + diphosphate + H(+)
- Trm4, tRNA-C34 or C48 C5-methylase Trm4/Trm9 (COG0144; EC:2.1.1.229;EC 2.1.1.-): SJA_RS01230 (WP_013038890.1, 429 aa), SJA_RS12155 (WP_013040753.1, 391 aa), SJA_RS19845 (WP_013041612.1, 1422 aa)
  5-(carboxymethyl)uridine(34) in tRNA + S-adenosyl-L-methionine = 5-(2-methoxy-2-oxoethyl)uridine(34) in tRNA + S-adenosyl-L-homocysteine
- Trm7, tRNA-C32/G34 (ribose-2'-O)-methylase Trm7 (COG0293; EC 2.1.1.205): SJA_RS02800 (WP_041385667.1, 223 aa)
  cytidine(32)/guanosine(34) in tRNA + 2 S-adenosyl-L-methionine = 2'-O-methylcytidine(32)/2'-O-methylguanosine(34) in tRNA + 2 S-adenosyl-L-homocysteine + 2 H(+)
- TrmA, tRNA/tmRNA/rRNA uracil-C5-methylase, TrmA/RlmC/RlmD family (COG2265; EC 2.1.1.35;EC 2.1.1.189;EC 2.1.1.190): SJA_RS08200 (WP_013040051.1, 401 aa)
  uridine(54) in tRNA + S-adenosyl-L-methionine = 5-methyluridine(54) in tRNA + S-adenosyl-L-homocysteine + H(+); uridine(747) in 23S rRNA + S-adenosyl-L-methionine = 5-methyluridine(747) in 23S rRNA + S-adenosyl-L-homocysteine + H(+); uridine(1939) in 23S rRNA + S-adenosyl-L-methionine = 5-methyluridine(1939) in 23S rRNA + S-adenosyl-L-homocysteine + H(+)
- TrmFO, Folate-dependent tRNA-U54 methylase TrmFO/GidA (COG1206; EC 2.1.1.74): SJA_RS06870 (WP_013039834.1, 445 aa)
  (1) uridine(54) in tRNA + (6R)-5,10-methylene-5,6,7,8-tetrahydrofolate + NADH + H(+) = 5-methyluridine(54) in tRNA + (6S)-5,6,7,8-tetrahydrofolate + NAD(+). (2) uridine(54) in tRNA + (6R)-5,10-methylene-5,6,7,8-tetrahydrofolate + NADPH + H(+) = 5-methyluridine(54) in tRNA + (6S)-5,6,7,8-tetrahydrofolate + NADP(+)
- TrmJ, tRNA-C32,U32 (ribose-2'-O)-methylase TrmJ or a related methyltransferase (COG0565; EC 2.1.1.200): SJA_RS10325 (WP_013040448.1, 350 aa)
  (1) cytidine(32) in tRNA + S-adenosyl-L-methionine = 2'-O-methylcytidine(32) in tRNA + S-adenosyl-L-homocysteine + H(+). (2) uridine(32) in tRNA + S-adenosyl-L-methionine = 2'-O-methyluridine(32) in tRNA + S-adenosyl-L-homocysteine + H(+)
- Dcm, tRNA-C38 C5-methylase DNMT2/TRDMT1 (COG0270; EC 2.1.1.204): SJA_RS19780 (WP_253720786.1, 791 aa)
  cytidine(38) in tRNA + S-adenosyl-L-methionine = 5-methylcytidine(38) in tRNA + S-adenosyl-L-homocysteine + H(+)
- CmoM, tRNA-U34 5-carboxymethoxyuridine methylase CmoM (COG2227; EC:2.1.1.-): SJA_RS05230 (WP_013039560.1, 274 aa), SJA_RS11800 (WP_013040684.1, 245 aa), SJA_RS17965 (WP_041386816.1, 232 aa)
- TapT, tRNA-U47 aminocarboxypropyltransferase TapT (COG1187; EC:2.5.1.25): SJA_RS10130 (WP_013040419.1, 304 aa), SJA_RS19280 (WP_013054080.1, 179 aa)
  a uridine in tRNA + S-adenosyl-L-methionine = a 3-[(3S)-3-amino-3-carboxypropyl]uridine in tRNA + S-methyl-5'-thioadenosine + H(+)
- TrmL, tRNA(Leu) C34 or U34 (ribose-2'-O)-methylase TrmL, contains SPOUT domain (COG0219; EC 2.1.1.207): SJA_RS14450 (WP_013041173.1, 156 aa)
  (1) cytidine(34) in tRNA + S-adenosyl-L-methionine = 2'-O-methylcytidine(34) in tRNA + S-adenosyl-L-homocysteine + H(+). (2) 5-carboxymethylaminomethyluridine(34) in tRNA(Leu) + S-adenosyl-L-methionine = 5-carboxymethylaminomethyl-2'-O-methyluridine(34) in tRNA(Leu) + S-adenosyl-L-homocysteine + H(+)
- TrmR, tRNA 5-hydroxyU34 O-methylase TrmR/YrrM (COG4122; EC 2.1.1.-): SJA_RS03510 (WP_013039255.1, 428 aa)
- TruA, tRNA-U38,U39,U40 pseudouridine synthase TruA (COG0101; EC 5.4.99.12): SJA_RS11660 (WP_013040663.1, 248 aa)
  uridine(38/39/40) in tRNA = pseudouridine(38/39/40) in tRNA
- TruB, tRNA-U55 pseudouridine synthase TruB (COG0130; EC 5.4.99.25): SJA_RS07670 (WP_013039963.1, 306 aa)
  uridine(55) in tRNA = pseudouridine(55) in tRNA
Not found in this genome: MiaE (COG4445), Bud32 (COG3642), Pcc1 (COG2892), MnmC (COG4121), QueD (COG0720), CCA1 (COG1746), Cgi121 (COG1617), Gcd14 (COG2519), Pus10 (COG1258), SEN2 (COG1676), SelU (COG2603), Tan1 (COG1818), Thg1 (COG4021), TiaS (COG1571), TmcA (COG1444), TmcAL (COG1323), Trl1 (COG5324), Trm5 (COG2520), CmoB (COG0500), TrmK (COG2384), TrmN6 (COG4123), TrmO (COG1720), TrmY (COG1901), Trm1 (COG1867), Trm10 (COG2419), Trm14 (COG0116), TruD (COG0585), Tyw1 (COG0731), Tyw3 (COG1590),  (COG2117)

Pathway or system: tRNA modification.
